Taurine and hypotaurine metabolism - Pseudomonas nitroreducens
KEGG pathway pnt00430
Organism: Pseudomonas nitroreducens (Prokaryotes > Bacteria > other Gammaproteobacteria > Pseudomonas)
Derived from the reference map by orthology, which does not show that the pathway is active here.
Class: Metabolism > Metabolism of other amino acids

Phosphate acetyltransferase-acetate kinase pathway, acetyl-CoA => acetate (module M00579, complete in this genome):
1) Acetyl-CoA <=> Acetyl phosphate. Acetyl-CoA + Orthophosphate <=> CoA + Acetyl phosphate (R00230, EC 2.3.1.8). Catalysed by phosphate acetyltransferase: pta (G5B91_26560).
2) Acetyl phosphate <=> Acetate. ATP + Acetate <=> ADP + Acetyl phosphate (R00315, EC 2.7.2.1). Catalysed by acetate kinase: G5B91_26555.

Further reactions:
- L-Glutamate => 2-Oxoglutarate. L-Glutamate + NAD+ + H2O <=> 2-Oxoglutarate + Ammonia + NADH + H+ (R00243, EC 1.4.1.2). Catalysed by glutamate dehydrogenase: G5B91_22285.
- Taurine => 5-L-Glutamyl-taurine. (5-L-Glutamyl)-peptide + Taurine <=> Peptide + 5-L-Glutamyl-taurine (R01687, EC 2.3.2.2). Catalysed by gamma-glutamyltranspeptidase / glutathione hydrolase: G5B91_02175, ggt (G5B91_04810), G5B91_15175.
- Taurine => Aminoacetaldehyde + Sulfite. Taurine + 2-Oxoglutarate + Oxygen <=> Sulfite + Aminoacetaldehyde + Succinate + CO2 (R05320, EC 1.14.11.17). Catalysed by taurine dioxygenase: tauD (G5B91_28595).

Modules complete in this genome:
- Phosphate acetyltransferase-acetate kinase pathway, acetyl-CoA => acetate (M00579)
